Organism: Zea mays
Source: MapMan bin assignment (MapMan store resource 537)

Genes assigned to this bin (2):
- LOC100280574 (vacuolar ATPase subunit H protein)
- LOC103647744 (probable V-type proton ATPase subunit H)

MapMan bin: Solute transport > primary active transport > V-type ATPase complex > peripheral V1 subcomplex > subunit H
Identifier: 24.1.1.2.8
Parent bin: Solute transport > primary active transport > V-type ATPase complex > peripheral V1 subcomplex
